Gut microbiome atlas model msp_0335: Ascorbate and aldarate metabolism
Organism: unclassified Alistipes (metagenomic species pangenome msp_0335)
6 reactions.
The model file names no subsystems; reactions are grouped by the subsystem or pathway that their identifiers have in BiGG, VMH, KEGG or MetaCyc, so a group may be only a fragment of its pathway.

1. 5-Dehydro-4-deoxy-D-glucarate tartronate-semialdehyde-lyase, EC 4.1.2.20
   5-Dehydro-4-deoxy-D-glucarate <-> Pyruvate + Tartronate semialdehyde  (cytosol)

2. rxn02346, EC 4.1.2.20
   Pyruvate + Tartronate semialdehyde <-> 2-Dehydro-3-deoxy-D-glucarate  (cytosol)

3. L-Gulono-1,4-lactone lactonohydrolase, EC 3.1.1.17, 3.1.1.25
   H2O + L-Gulonolactone -> H+ + Gulonate  (cytosol)

4. D-Glucuronolactone:NAD+ oxidoreductase, EC 1.2.1.3
   2 H2O + NAD + Glucurone -> NADH + 3 H+ + D-Glucarate  (cytosol)

5. L-Dehydroascorbate lactonohydrolase, EC 3.1.1.17
   H2O + Dehydroascorbate -> H+ + 2,3-Dioxo-L-gulonate  (cytosol)

6. rxn07489, EC 3.1.3.-
   H2O + L-Galactose 1-phosphate -> Phosphate + H+ + L-Galactose  (cytosol)